Regulon: ORGLA01G0337900 targets
Species: Oryza glaberrima
Database: PlantRegMap

Genes with the motif in their promoter (582):
ORGLA04G0143400, EPlOGLG00000019284, ORGLA03G0409500, EPlOGLG00000016432, EPlOGLG00000040825, ORGLA02G0034400, EPlOGLG00000029796, EPlOGLG00000034581, EPlOGLG00000030019, EPlOGLG00000022790, EPlOGLG00000030962, EPlOGLG00000024409, ORGLA03G0221800, EPlOGLG00000032863, ORGLA05G0243300, EPlOGLG00000004997, EPlOGLG00000004000, EPlOGLG00000021657, ORGLA01G0177700, ORGLA03G0405100, ORGLA07G0021100, EPlOGLG00000026382, ORGLA12G0034400, EPlOGLG00000010067, EPlOGLG00000011903,
ORGLA03G0105400, ORGLA01G0150600, ORGLA07G0134300, ORGLA05G0175300, ORGLA01G0236500, ORGLA02G0186300, ORGLA12G0146400, EPlOGLG00000029038, EPlOGLG00000021062, EPlOGLG00000032770, ORGLA07G0236600, ORGLA02G0108500, ORGLA08G0004000, EPlOGLG00000040262, ORGLA04G0065200, ORGLA04G0204900, EPlOGLG00000001654, EPlOGLG00000028967, EPlOGLG00000023883, ORGLA08G0009300, ORGLA03G0309800, ORGLA04G0259600, ORGLA02G0350000, EPlOGLG00000026206, EPlOGLG00000018943,
EPlOGLG00000024579, ORGLA09G0100100, ORGLA05G0114900, ORGLA01G0199300, ORGLA03G0243800, EPlOGLG00000022941, ORGLA01G0385000, EPlOGLG00000009339, EPlOGLG00000030131, EPlOGLG00000015424, ORGLA09G0041400, ORGLA06G0137900, ORGLA08G0055000, EPlOGLG00000009040, ORGLA03G0048600, EPlOGLG00000040369, EPlOGLG00000002055, EPlOGLG00000007659, ORGLA03G0403400, EPlOGLG00000024952, ORGLA03G0220800, ORGLA07G0126600, ORGLA06G0149300, EPlOGLG00000024716, EPlOGLG00000037959,
ORGLA06G0218500, ORGLA04G0241000, ORGLA03G0267900, EPlOGLG00000012652, EPlOGLG00000028942, ORGLA12G0093700, EPlOGLG00000037656, EPlOGLG00000008239, EPlOGLG00000021593, ORGLA02G0356500, ORGLA11G0188100, ORGLA11G0066400, ORGLA05G0072000, ORGLA09G0035300, ORGLA01G0239000, ORGLA03G0312300, ORGLA01G0199200, EPlOGLG00000032917, ORGLA08G0093200, EPlOGLG00000006410, EPlOGLG00000024847, ORGLA03G0355400, ORGLA12G0055400, ORGLA01G0335300, ORGLA10G0152000,
ORGLA05G0006900, EPlOGLG00000010033, ORGLA04G0233400, EPlOGLG00000005470, EPlOGLG00000012848, EPlOGLG00000024567, ORGLA11G0118800, EPlOGLG00000024765, EPlOGLG00000033710, EPlOGLG00000003807, EPlOGLG00000011017, ORGLA06G0181500, ORGLA12G0140900, EPlOGLG00000019191, EPlOGLG00000014902, EPlOGLG00000039174, ORGLA02G0168600, EPlOGLG00000007849, ORGLA07G0168800, EPlOGLG00000024758, ORGLA12G0185800, EPlOGLG00000022304, ORGLA01G0323700, EPlOGLG00000038545, EPlOGLG00000016708,
EPlOGLG00000002616, EPlOGLG00000015714, ORGLA02G0112100, EPlOGLG00000018471, ORGLA06G0075600, EPlOGLG00000014143, ORGLA09G0111900, ORGLA07G0121500, ORGLA01G0325100, ORGLA06G0024200, EPlOGLG00000035317, EPlOGLG00000037447, EPlOGLG00000015892, ORGLA01G0166300, EPlOGLG00000001051, ORGLA10G0067900, EPlOGLG00000035526, ORGLA03G0160400, EPlOGLG00000034851, ORGLA09G0040800, EPlOGLG00000007482, ORGLA03G0407300, ORGLA06G0210200, ORGLA06G0168500, ORGLA08G0038000,
ORGLA10G0029400, ORGLA12G0167900, ORGLA07G0037800, ORGLA09G0162700, EPlOGLG00000005409, ORGLA02G0327600, ORGLA04G0233900, ORGLA10G0122400, EPlOGLG00000035059, ORGLA01G0199500, EPlOGLG00000003797, ORGLA08G0052100, EPlOGLG00000001316, EPlOGLG00000029235, ORGLA12G0020100, EPlOGLG00000004670, ORGLA05G0141500, ORGLA10G0098700, EPlOGLG00000036833, EPlOGLG00000015011, ORGLA10G0092900, ORGLA09G0096100, EPlOGLG00000000855, EPlOGLG00000021914, ORGLA01G0024300,
EPlOGLG00000024759, ORGLA01G0189700, ORGLA08G0028700, ORGLA01G0196500, ORGLA06G0125700, EPlOGLG00000024717, EPlOGLG00000008190, EPlOGLG00000003046, EPlOGLG00000000766, EPlOGLG00000017934, ORGLA09G0033400, EPlOGLG00000009655, EPlOGLG00000011451, EPlOGLG00000006888, ORGLA01G0276200, ORGLA01G0164300, EPlOGLG00000004195, EPlOGLG00000012310, EPlOGLG00000015368, EPlOGLG00000007953, ORGLA04G0174200, ORGLA07G0160700, ORGLA06G0084900, EPlOGLG00000019510, ORGLA04G0066500,
ORGLA12G0149100, ORGLA04G0257800, ORGLA08G0079700, EPlOGLG00000024763, ORGLA07G0174600, ORGLA02G0186900, EPlOGLG00000036539, EPlOGLG00000001597, EPlOGLG00000024513, EPlOGLG00000031908, ORGLA05G0119100, EPlOGLG00000040578, EPlOGLG00000024764, ORGLA05G0159100, EPlOGLG00000037253, ORGLA01G0147400, ORGLA04G0051900, ORGLA06G0254000, ORGLA11G0019300, ORGLA01G0285000, EPlOGLG00000015154, ORGLA03G0326000, EPlOGLG00000000185, ORGLA02G0077600, ORGLA12G0149400,
EPlOGLG00000002375, EPlOGLG00000034454, ORGLA02G0040800, ORGLA02G0120000, ORGLA02G0028100, ORGLA03G0051200, ORGLA08G0181200, ORGLA11G0176600, ORGLA02G0143200, ORGLA07G0210900, EPlOGLG00000005672, EPlOGLG00000012398, EPlOGLG00000036476, ORGLA03G0013300, EPlOGLG00000030966, EPlOGLG00000029828, ORGLA11G0074100, ORGLA04G0210000, EPlOGLG00000019514, ORGLA02G0127800, EPlOGLG00000022581, ORGLA05G0027000, ORGLA02G0218000, EPlOGLG00000008045, EPlOGLG00000020578,
EPlOGLG00000019784, ORGLA02G0035800, ORGLA04G0101400, ORGLA06G0124500, EPlOGLG00000031591, EPlOGLG00000030583, EPlOGLG00000011898, ORGLA03G0005900, EPlOGLG00000013026, ORGLA03G0040700, EPlOGLG00000033375, EPlOGLG00000030837, EPlOGLG00000014699, ORGLA09G0097800, EPlOGLG00000029587, ORGLA02G0265100, ORGLA06G0204800, EPlOGLG00000040508, ORGLA05G0236900, EPlOGLG00000024760, EPlOGLG00000034210, ORGLA05G0114000, EPlOGLG00000024769, ORGLA07G0181200, ORGLA10G0085300,
EPlOGLG00000032495, ORGLA12G0102700, ORGLA10G0077700, EPlOGLG00000031153, ORGLA06G0076600, ORGLA01G0331700, EPlOGLG00000008100, EPlOGLG00000019595, ORGLA06G0186800, EPlOGLG00000009413, EPlOGLG00000033931, ORGLA08G0076500, EPlOGLG00000017082, EPlOGLG00000024740, ORGLA09G0095500, EPlOGLG00000005134, EPlOGLG00000036475, EPlOGLG00000008244, EPlOGLG00000029210, ORGLA01G0340000, ORGLA06G0037700, ORGLA08G0011000, EPlOGLG00000031170, EPlOGLG00000022971, ORGLA11G0056600,
ORGLA01G0308800, ORGLA02G0111500, EPlOGLG00000038471, EPlOGLG00000040320, EPlOGLG00000018749, ORGLA05G0138000, EPlOGLG00000027772, ORGLA04G0110700, ORGLA01G0087400, EPlOGLG00000006142, EPlOGLG00000019839, ORGLA06G0194700, EPlOGLG00000013225, EPlOGLG00000022458, ORGLA05G0176700, EPlOGLG00000004049, ORGLA01G0141200, EPlOGLG00000018935, EPlOGLG00000040328, ORGLA02G0113400, ORGLA12G0133600, ORGLA05G0057200, ORGLA04G0005400, ORGLA06G0130000, ORGLA06G0215000,
ORGLA03G0042700, ORGLA02G0359100, ORGLA02G0048700, EPlOGLG00000040908, ORGLA09G0152100, EPlOGLG00000025552, EPlOGLG00000001075, ORGLA05G0012500, EPlOGLG00000020513, ORGLA02G0300900, EPlOGLG00000013508, EPlOGLG00000017622, ORGLA03G0227500, ORGLA01G0278400, EPlOGLG00000022841, EPlOGLG00000014002, ORGLA01G0072100, EPlOGLG00000033035, ORGLA07G0110700, ORGLA03G0321400, EPlOGLG00000021728, EPlOGLG00000020038, EPlOGLG00000036537, EPlOGLG00000031172, ORGLA06G0047500,
EPlOGLG00000026023, ORGLA01G0218500, ORGLA03G0036900, EPlOGLG00000024366, EPlOGLG00000040497, ORGLA02G0141700, ORGLA09G0027800, EPlOGLG00000027304, EPlOGLG00000003088, EPlOGLG00000011063, EPlOGLG00000014997, ORGLA04G0202400, ORGLA10G0115600, ORGLA06G0183900, EPlOGLG00000039736, EPlOGLG00000035284, EPlOGLG00000027413, EPlOGLG00000038149, EPlOGLG00000002812, ORGLA12G0186800, ORGLA09G0094500, ORGLA05G0009300, EPlOGLG00000027632, EPlOGLG00000027357, ORGLA04G0159400,
EPlOGLG00000030726, ORGLA03G0160300, ORGLA08G0180800, EPlOGLG00000036789, ORGLA04G0153900, ORGLA01G0330800, ORGLA08G0212800, ORGLA06G0053300, ORGLA03G0241200, EPlOGLG00000030638, EPlOGLG00000035434, ORGLA01G0100500, ORGLA06G0109200, EPlOGLG00000032032, EPlOGLG00000024860, EPlOGLG00000038581, ORGLA08G0062300, ORGLA02G0045300, ORGLA04G0063100, ORGLA09G0175800, ORGLA03G0168400, EPlOGLG00000012019, EPlOGLG00000027060, ORGLA12G0206700, ORGLA02G0116200,
EPlOGLG00000021513, EPlOGLG00000015788, ORGLA04G0030200, ORGLA02G0243300, ORGLA01G0010400, EPlOGLG00000017221, ORGLA01G0010300, EPlOGLG00000016386, ORGLA02G0246800, EPlOGLG00000023522, ORGLA02G0021200, ORGLA12G0076000, EPlOGLG00000002121, ORGLA02G0128500, EPlOGLG00000041083, EPlOGLG00000030557, EPlOGLG00000002196, EPlOGLG00000015152, EPlOGLG00000032054, EPlOGLG00000024761, ORGLA04G0092100, ORGLA02G0205900, ORGLA03G0130300, EPlOGLG00000024767, EPlOGLG00000000879,
EPlOGLG00000008911, ORGLA08G0163100, EPlOGLG00000016579, ORGLA01G0408200, EPlOGLG00000035473, EPlOGLG00000012356, ORGLA02G0060800, ORGLA03G0321500, EPlOGLG00000033107, EPlOGLG00000003926, EPlOGLG00000017772, EPlOGLG00000012256, EPlOGLG00000003701, EPlOGLG00000036804, ORGLA11G0078100, ORGLA02G0302200, EPlOGLG00000023488, ORGLA06G0275000, ORGLA09G0108200, EPlOGLG00000029911, EPlOGLG00000012978, EPlOGLG00000007053, EPlOGLG00000024700, EPlOGLG00000030299, ORGLA05G0013600,
EPlOGLG00000026073, EPlOGLG00000031411, EPlOGLG00000007014, EPlOGLG00000003570, EPlOGLG00000026034, ORGLA08G0179900, EPlOGLG00000004890, EPlOGLG00000038236, EPlOGLG00000009270, ORGLA08G0007600, ORGLA11G0052200, ORGLA01G0262800, ORGLA02G0194200, ORGLA05G0008500, ORGLA01G0324700, EPlOGLG00000015108, ORGLA01G0236400, ORGLA02G0091100, ORGLA04G0231600, ORGLA03G0218300, ORGLA03G0331100, EPlOGLG00000031654, EPlOGLG00000019636, EPlOGLG00000034111, ORGLA12G0174600,
ORGLA08G0235000, EPlOGLG00000016302, ORGLA09G0009400, ORGLA05G0169800, EPlOGLG00000015722, EPlOGLG00000020260, ORGLA07G0194300, EPlOGLG00000036364, EPlOGLG00000016829, EPlOGLG00000021036, EPlOGLG00000040589, EPlOGLG00000020645, EPlOGLG00000031287, ORGLA06G0128000, EPlOGLG00000022553, EPlOGLG00000020385, EPlOGLG00000024705, ORGLA03G0200000, ORGLA05G0121300, ORGLA01G0215300, ORGLA09G0128900, EPlOGLG00000019072, ORGLA11G0178500, EPlOGLG00000024766, EPlOGLG00000040924,
EPlOGLG00000020199, ORGLA08G0019500, ORGLA01G0262700, ORGLA11G0198300, ORGLA10G0081600, EPlOGLG00000018743, EPlOGLG00000012973, EPlOGLG00000025785, ORGLA11G0012600, EPlOGLG00000024777, ORGLA12G0143100, EPlOGLG00000012408, EPlOGLG00000019024, EPlOGLG00000022126, ORGLA03G0386900, EPlOGLG00000032171, ORGLA03G0044500, EPlOGLG00000029079, EPlOGLG00000007570, EPlOGLG00000040624, EPlOGLG00000006944, EPlOGLG00000017916, ORGLA02G0168900, EPlOGLG00000007845, ORGLA06G0184700,
ORGLA10G0033100, ORGLA09G0098000, ORGLA12G0159000, ORGLA06G0201000, ORGLA01G0194100, ORGLA05G0012000, ORGLA01G0224400, EPlOGLG00000029334, EPlOGLG00000015811, ORGLA03G0332200, ORGLA01G0123100, EPlOGLG00000017024, EPlOGLG00000015309, ORGLA02G0082100, EPlOGLG00000012153, ORGLA02G0119400, EPlOGLG00000010274, EPlOGLG00000007585, EPlOGLG00000024741, EPlOGLG00000034502, ORGLA08G0007300, ORGLA01G0149300, EPlOGLG00000028820, ORGLA10G0151900, EPlOGLG00000023644,
ORGLA02G0300300, EPlOGLG00000033613, ORGLA10G0110000, EPlOGLG00000031201, EPlOGLG00000030318, EPlOGLG00000037829, EPlOGLG00000015612, ORGLA03G0105300, EPlOGLG00000016229, EPlOGLG00000023109, ORGLA03G0108900, ORGLA08G0079600, ORGLA03G0199400, EPlOGLG00000016939, ORGLA01G0370600, ORGLA06G0005500, ORGLA09G0054300, EPlOGLG00000004952, EPlOGLG00000028617, ORGLA04G0166700, ORGLA04G0100900, ORGLA04G0221400, ORGLA11G0059200, EPlOGLG00000016736, ORGLA09G0110000,
EPlOGLG00000000849, EPlOGLG00000029752, EPlOGLG00000037873, EPlOGLG00000032440, EPlOGLG00000015312, EPlOGLG00000024768, EPlOGLG00000024469
